One subsystem of EMBL GEMs Nocardiopsis dassonvillei subsp dassonvillei DSM 43111, a genome-scale metabolic model of Nocardiopsis dassonvillei subsp dassonvillei DSM 43111: 5 reactions and 1 gene.
The model file names no subsystems; reactions are grouped by the subsystem or pathway that their identifiers have in BiGG, VMH, KEGG or MetaCyc, so a group may be only a fragment of its pathway.

1. Fatty acid synthase  n C140, EC 2.3.1.85
   Dodecanoate (n-C12:0) + 3 H+ + Malonyl-CoA + 2 Nicotinamide adenine dinucleotide phosphate - reduced → CO2 + Coenzyme A + H2O + 2 Nicotinamide adenine dinucleotide phosphate + Tetradecanoate (n-C14:0)  (cytosol)
   Genes: ACSUPP_RS21195 [WP_013153967_1]

2. PLCD
   H2O + Phosphatidyl 1D myo inositol → 1,2-Diacyl-sn-glycerol (dihexadecanoyl, n-C16:0) + H+ + 1D-myo-Inositol 1-phosphate  (cytosol)

3. PLIPA1E160, EC 3.1.1.32
   H2O + Phosphatidylethanolamine (dihexadecanoyl, n-C16:0) → 2-Acyl-sn-glycero-3-phosphoethanolamine (n-C16:0) + H+ + Hexadecanoate (n-C16:0)  (cytosol)

4. PLIPA1E180, EC 3.1.1.32
   H2O + Phosphatidylethanolamine (dioctadecanoyl, n-C18:0) → 2-Acyl-sn-glycero-3-phosphoethanolamine (n-C18:0) + H+ + Octadecanoate (n-C18:0)  (cytosol)

5. FAS200
   3 H+ + Malonyl-CoA + 2 Nicotinamide adenine dinucleotide phosphate - reduced + Octadecanoate (n-C18:0) → CO2 + Coenzyme A + H2O + 2 Nicotinamide adenine dinucleotide phosphate + Arachidic acid  (cytosol)

Subsystem: Fatty Acid Metabolism